AGORA2 Enterobacter cloacae ERR2221117: Purine synthesis
Organism: Enterobacter cloacae ERR2221117
13 reactions and 12 genes.

1. adenylsuccinate lyase (ADSL1r), EC 4.3.2.2
   N6-(1,2-Dicarboxyethyl)-AMP <-> AMP + Fumarate  (cytosol)
   Genes: ERR2221117.contigs.RAST.CDS.4268

2. adenylosuccinate lyase (ADSL2r), EC 4.3.2.2
   (S)-2-[5-Amino-1-(5-phospho-D-ribosyl)imidazole-4-carboxamido]succinate <-> 5-Amino-1-(5-Phospho-D-ribosyl)imidazole-4-carboxamide + Fumarate  (cytosol)
   Genes: ERR2221117.contigs.RAST.CDS.4268

3. Phosphoribosylaminoimidazolecarboxamide Formyltransferase (AICART), EC 2.1.2.3
   10-Formyltetrahydrofolate + 5-Amino-1-(5-Phospho-D-ribosyl)imidazole-4-carboxamide <-> 5-Formamido-1-(5-phospho-D-ribosyl)imidazole-4-carboxamide + 5,6,7,8-Tetrahydrofolate  (cytosol)
   Genes: ERR2221117.contigs.RAST.CDS.158 and ERR2221117.contigs.RAST.CDS.158

4. IMP Cyclohydrolase (IMPC), EC 2.1.2.3, 3.5.4.10
   Water + IMP <-> 5-Formamido-1-(5-phospho-D-ribosyl)imidazole-4-carboxamide  (cytosol)
   Genes: ERR2221117.contigs.RAST.CDS.158 and ERR2221117.contigs.RAST.CDS.158

5. Glutamine Phosphoribosyldiphosphate Amidotransferase (GLUPRT), EC 2.4.2.14
   L-glutamine + Water + 5-Phospho-alpha-D-ribose 1-diphosphate -> L-glutamate + Diphosphate + 5-Phospho-beta-D-ribosylamine  (cytosol)
   Genes: ERR2221117.contigs.RAST.CDS.2263

6. phosphoribosylglycinamide synthetase (PRAGS), EC 6.3.4.13
   ATP + Glycine + 5-Phospho-beta-D-ribosylamine -> ADP + N1-(5-Phospho-D-ribosyl)glycinamide + proton + hydrogenphosphate  (cytosol)
   Genes: ERR2221117.contigs.RAST.CDS.157

7. phosphoribosylglycinamide formyltransferase, irreversible (GARFTi), EC 2.1.2.2
   10-Formyltetrahydrofolate + N1-(5-Phospho-D-ribosyl)glycinamide -> N2-Formyl-N1-(5-phospho-D-ribosyl)glycinamide + proton + 5,6,7,8-Tetrahydrofolate  (cytosol)
   Genes: ERR2221117.contigs.RAST.CDS.2363

8. Phosphoribosylformylglycinamidine Synthase (PRFGS), EC 6.3.5.3
   ATP + N2-Formyl-N1-(5-phospho-D-ribosyl)glycinamide + L-glutamine + Water -> ADP + 2-(Formamido)-N1-(5-phospho-D-ribosyl)acetamidine + L-glutamate + proton + hydrogenphosphate  (cytosol)
   Genes: ERR2221117.contigs.RAST.CDS.459 and ERR2221117.contigs.RAST.CDS.459 and unknown gene

9. phosphoribosylaminoimidazole synthase (PRAIS), EC 6.3.3.1
   ATP + 2-(Formamido)-N1-(5-phospho-D-ribosyl)acetamidine -> ADP + 5-amino-1-(5-phospho-D-ribosyl)imidazole + 2 proton + hydrogenphosphate  (cytosol)
   Genes: ERR2221117.contigs.RAST.CDS.2362

10. Phosphoribosylaminoimidazole carboxylase (AIRC4), EC 4.1.1.21
   5-amino-1-(5-phospho-D-ribosyl)imidazole + ATP + Bicarbonate -> 5-amino-1-(5-phospho-D-ribosyl)imidazole-4-carboxylate + ADP + proton + hydrogenphosphate  (cytosol)
   Genes: ERR2221117.contigs.RAST.CDS.2856 and ERR2221117.contigs.RAST.CDS.2855

11. phosphoribosylaminoimidazolesuccinocarboxamide synthase (PRASCSi), EC 6.3.2.6
   5-amino-1-(5-phospho-D-ribosyl)imidazole-4-carboxylate + L-aspartate + ATP -> (S)-2-[5-Amino-1-(5-phospho-D-ribosyl)imidazole-4-carboxamido]succinate + ADP + proton + hydrogenphosphate  (cytosol)
   Genes: ERR2221117.contigs.RAST.CDS.2345

12. GAR transformylase-T (GART), EC 2.1.2.-
   ATP + Formate + N1-(5-Phospho-D-ribosyl)glycinamide -> ADP + N2-Formyl-N1-(5-phospho-D-ribosyl)glycinamide + proton + hydrogenphosphate  (cytosol)
   Genes: ERR2221117.contigs.RAST.CDS.797

13. Insosine Kinase (INSK), EC 2.7.1.73
   ATP + Inosine -> ADP + proton + IMP  (cytosol)
   Genes: ERR2221117.contigs.RAST.CDS.2835